Clusters of the STRING functional association network
Organism: Erythranthe guttata

Sugar/inositol transporter: A0A022PZ79, A0A022Q103, A0A022QF15, A0A022QFY0, A0A022QJE4, A0A022QNB3, A0A022QRA4, A0A022QSU9, A0A022QU58, A0A022QXY2, A0A022R0I3, A0A022RF55, A0A022RX45, A0A022RXM8, A0A022RYU6
Mixed, incl. Glucose transporter GLUT, and Myo-inositol transport: A0A022PZ79, A0A022QF15, A0A022QNB3, A0A022QRA4, A0A022QU58, A0A022RF55
Mixed, incl. Polyol transporter 1-6, and Sugar transporter ERD6/Tret1-like: A0A022QFY0, A0A022QJE4, A0A022QSU9, A0A022QXY2, A0A022RX45, A0A022RXM8
Mixed, incl. Coenzyme A biosynthetic process, and CobW/HypB/UreG, nucleotide-binding domain: A0A022PQY6, A0A022PSJ1, A0A022PV94, A0A022PWU6, A0A022PX75, A0A022PYE1, A0A022Q0Y1, A0A022Q309, A0A022Q586, A0A022Q6K5, A0A022QHF7, A0A022QKP3, A0A022QMH2, A0A022QN19, A0A022QNB0, A0A022QNI4, A0A022QQ35, A0A022R063, A0A022R7G1, A0A022REF0, A0A022RJJ6, A0A022RKC1, A0A022RRG1, A0A022RU22, A0A022S263, A0A022S3L2
Coenzyme A biosynthetic process, and tRNA uridine(34) hydroxylase: A0A022PQY6, A0A022PSJ1, A0A022PWU6, A0A022PX75, A0A022Q6K5, A0A022QKP3, A0A022QMH2, A0A022QN19, A0A022QNI4, A0A022R063, A0A022R7G1, A0A022REF0, A0A022RJJ6, A0A022RKC1, A0A022RRG1, A0A022RU22, A0A022S263, A0A022S3L2
Coenzyme A biosynthetic process: A0A022PQY6, A0A022QKP3, A0A022QMH2, A0A022QN19, A0A022QNI4, A0A022R063, A0A022R7G1, A0A022RKC1, A0A022RRG1, A0A022RU22
Coenzyme A biosynthesis: A0A022QMH2, A0A022R7G1, A0A022RKC1, A0A022RRG1, A0A022RU22
DTW domain-containing protein DTWD2/TAPT, and CobW/HypB/UreG, nucleotide-binding domain: A0A022PV94, A0A022PYE1, A0A022Q0Y1, A0A022Q309, A0A022Q586, A0A022QHF7, A0A022QQ35
Mixed, incl. Zinc finger, Dof-type, and DNA-binding domain in plant proteins such as APETALA2 and EREBPs: A0A022PQV6, A0A022PT43, A0A022PWI6, A0A022PXB7, A0A022PYL3, A0A022PYS6, A0A022PZP0, A0A022PZS2, A0A022Q0V1, A0A022Q174, A0A022Q192, A0A022Q195, A0A022Q3E4, A0A022Q4J3, A0A022Q556, A0A022Q5G9, A0A022Q5U7, A0A022Q8E7, A0A022Q8P7, A0A022QCX4, A0A022QF85, A0A022QH55, A0A022QHK4, A0A022QIH3, A0A022QJ91, A0A022QKA2, A0A022QL73, A0A022QLE4, A0A022QMJ5, A0A022QMV0, A0A022QPQ6, A0A022QQI6, A0A022QUE8, A0A022QUW0, A0A022QUZ2, A0A022QXX1, A0A022QYS9, A0A022R1K6, A0A022R2U5, A0A022R4P5, A0A022R659, A0A022R6S4, A0A022R7U3, A0A022R8Z1, A0A022REL6, A0A022RHX1, A0A022RHY1, A0A022RK81, A0A022RKT6, A0A022RNA3, A0A022RR81, A0A022RTJ8, A0A022RVT7, A0A022RWH9, A0A022RYJ7, A0A022RZC8, A0A022RZN4, A0A022S1T0, A0A022S1W5, A0A022S331
Mixed, incl. Zinc finger, Dof-type, and Positive regulation of isoprenoid metabolic process: A0A022PQV6, A0A022PT43, A0A022PWI6, A0A022PXB7, A0A022PYL3, A0A022PYS6, A0A022PZP0, A0A022PZS2, A0A022Q0V1, A0A022Q174, A0A022Q192, A0A022Q195, A0A022Q3E4, A0A022Q4J3, A0A022Q556, A0A022Q5G9, A0A022Q5U7, A0A022Q8E7, A0A022Q8P7, A0A022QCX4, A0A022QF85, A0A022QHK4, A0A022QIH3, A0A022QKA2, A0A022QL73, A0A022QLE4, A0A022QPQ6, A0A022QQI6, A0A022QUE8, A0A022QUW0, A0A022QUZ2, A0A022QXX1, A0A022QYS9, A0A022R1K6, A0A022R2U5, A0A022R4P5, A0A022R659, A0A022R6S4, A0A022R7U3, A0A022R8Z1, A0A022REL6, A0A022RHX1, A0A022RHY1, A0A022RK81, A0A022RKT6, A0A022RNA3, A0A022RR81, A0A022RTJ8, A0A022RVT7, A0A022RWH9, A0A022RYJ7, A0A022RZN4, A0A022S1T0, A0A022S1W5, A0A022S331
Mixed, incl. Zinc finger, Dof-type, and DNA-binding domain in plant proteins such as APETALA2 and EREBPs: A0A022PQV6, A0A022PWI6, A0A022PXB7, A0A022PYL3, A0A022PYS6, A0A022PZP0, A0A022PZS2, A0A022Q0V1, A0A022Q174, A0A022Q192, A0A022Q195, A0A022Q3E4, A0A022Q4J3, A0A022Q5G9, A0A022Q5U7, A0A022Q8E7, A0A022Q8P7, A0A022QCX4, A0A022QF85, A0A022QKA2, A0A022QL73, A0A022QLE4, A0A022QPQ6, A0A022QQI6, A0A022QUE8, A0A022QUW0, A0A022QUZ2, A0A022QXX1, A0A022QYS9, A0A022R1K6, A0A022R2U5, A0A022R4P5, A0A022R6S4, A0A022R7U3, A0A022R8Z1, A0A022REL6, A0A022RHX1, A0A022RHY1, A0A022RK81, A0A022RKT6, A0A022RNA3, A0A022RR81, A0A022RTJ8, A0A022RVT7, A0A022RWH9, A0A022RYJ7, A0A022RZN4, A0A022S1T0, A0A022S1W5, A0A022S331
Mixed, incl. Zinc finger, Dof-type, and PLATZ transcription factor: A0A022PQV6, A0A022PWI6, A0A022PXB7, A0A022PYL3, A0A022PYS6, A0A022PZP0, A0A022PZS2, A0A022Q0V1, A0A022Q174, A0A022Q192, A0A022Q195, A0A022Q3E4, A0A022Q4J3, A0A022Q5G9, A0A022Q8P7, A0A022QCX4, A0A022QKA2, A0A022QL73, A0A022QLE4, A0A022QPQ6, A0A022QQI6, A0A022QUE8, A0A022QUW0, A0A022QUZ2, A0A022QXX1, A0A022R1K6, A0A022R2U5, A0A022R4P5, A0A022R6S4, A0A022R7U3, A0A022R8Z1, A0A022REL6, A0A022RHX1, A0A022RHY1, A0A022RKT6, A0A022RR81, A0A022RTJ8, A0A022RVT7, A0A022RWH9, A0A022RYJ7, A0A022RZN4, A0A022S1T0, A0A022S1W5, A0A022S331
Mixed, incl. Zinc finger, Dof-type, and DNA-binding domain in plant proteins such as APETALA2 and EREBPs: A0A022PQV6, A0A022PWI6, A0A022PXB7, A0A022PYL3, A0A022PYS6, A0A022PZP0, A0A022PZS2, A0A022Q174, A0A022Q192, A0A022Q195, A0A022Q3E4, A0A022Q4J3, A0A022QKA2, A0A022QL73, A0A022QLE4, A0A022QPQ6, A0A022QQI6, A0A022QUE8, A0A022QUW0, A0A022QUZ2, A0A022R1K6, A0A022R6S4, A0A022R7U3, A0A022REL6, A0A022RHX1, A0A022RHY1, A0A022RKT6, A0A022RR81, A0A022RTJ8, A0A022RWH9, A0A022RYJ7, A0A022RZN4, A0A022S1T0
Mixed, incl. Zinc finger, Dof-type, and Positive regulation of isoprenoid metabolic process: A0A022PQV6, A0A022PWI6, A0A022PXB7, A0A022PYL3, A0A022PYS6, A0A022PZP0, A0A022PZS2, A0A022Q174, A0A022Q192, A0A022Q195, A0A022QKA2, A0A022QLE4, A0A022QPQ6, A0A022QQI6, A0A022QUE8, A0A022QUZ2, A0A022R6S4, A0A022R7U3, A0A022REL6, A0A022RHX1, A0A022RHY1, A0A022RKT6, A0A022RR81, A0A022RTJ8, A0A022RWH9, A0A022RZN4, A0A022S1T0
Mixed, incl. Zinc finger, Dof-type, and Positive regulation of isoprenoid metabolic process: A0A022PQV6, A0A022PWI6, A0A022PXB7, A0A022PYS6, A0A022PZP0, A0A022PZS2, A0A022Q174, A0A022QKA2, A0A022QPQ6, A0A022QQI6, A0A022R6S4, A0A022REL6, A0A022RHX1, A0A022RHY1, A0A022RKT6, A0A022RR81, A0A022RWH9, A0A022RZN4, A0A022S1T0
Mixed, incl. Positive regulation of isoprenoid metabolic process, and Zinc finger, Dof-type: A0A022PQV6, A0A022PWI6, A0A022PXB7, A0A022PZS2, A0A022Q174, A0A022QPQ6, A0A022QQI6, A0A022REL6, A0A022RHX1, A0A022RKT6, A0A022RWH9, A0A022RZN4, A0A022S1T0
Mixed, incl. BTB/POZ and MATH domain-containing protein 1-6, and Positive regulation of isoprenoid metabolic process: A0A022Q174, A0A022QPQ6, A0A022QQI6, A0A022REL6, A0A022RZN4
Mixed, incl. Zinc finger, Dof-type, and Negative regulation of abscisic acid-activated signaling pathway: A0A022PYL3, A0A022Q192, A0A022Q195, A0A022QLE4, A0A022QUE8, A0A022R7U3, A0A022RTJ8
Mixed, incl. Response to anoxia, and Translocase of chloroplast 159/132, membrane anchor domain: A0A022Q8P7, A0A022QCX4, A0A022R4P5, A0A022RVT7, A0A022S331
Mixed, incl. tRNA pseudouridine synthase, and Wobble position ribose methylation: A0A022PR61, A0A022Q593, A0A022QCU9, A0A022QEQ3, A0A022QGX6, A0A022QMD1, A0A022QTV4, A0A022QVM0, A0A022QWE1, A0A022R244, A0A022RAF8, A0A022RBU9, A0A022RCY4, A0A022RYS6
Pigment binding, and Light-harvesting complex: A0A022Q5U7, A0A022Q8E7, A0A022QF85, A0A022QYS9, A0A022RK81, A0A022RNA3
Mixed, incl. Acetoacetate decarboxylase domain superfamily, and Photosystem I assembly: A0A022PT43, A0A022Q556, A0A022QHK4, A0A022QIH3, A0A022R659
Mixed, incl. TRAM domain, and rRNA (cytosine) methyltransferase activity: A0A022Q593, A0A022QCU9, A0A022R244, A0A022RBU9, A0A022RCY4
Zinc finger, Dof-type, and Dehydration-responsive element-binding protein 1A-I: A0A022PZ76, A0A022QFA2, A0A022RIM4, A0A022RS10, A0A022RZ49
Mixed, incl. Ethylene-responsive transcription factor, and Plant specific mitochondrial import receptor subunit TOM20: A0A022PQA5, A0A022QS18, A0A022QXD5, A0A022QZH2, A0A022R172, A0A022R5A4, A0A022R705, A0A022RHV3, A0A022RHZ7, A0A022RV81, A0A022S2A8
Plant specific mitochondrial import receptor subunit TOM20, and Ethylene-responsive transcription factor: A0A022PQA5, A0A022QS18, A0A022QXD5, A0A022QZH2, A0A022R5A4, A0A022RHZ7
Ethylene-responsive transcription factor, and Zinc finger, Dof-type: A0A022R172, A0A022R705, A0A022RHV3, A0A022RV81, A0A022S2A8
Mixed, incl. AP2 domain, and Dehydration-responsive element-binding protein 1A-I: A0A022PXA0, A0A022Q051, A0A022Q094, A0A022Q2T4, A0A022Q396, A0A022Q8Q9, A0A022QCS0, A0A022QQZ6, A0A022QU02, A0A022QU87, A0A022QVY8, A0A022QW25, A0A022RGU6, A0A022RIE8, A0A022RZ11, A0A022S0H9, A0A022S1H7
AP2 domain, and Ethylene-responsive transcription factor: A0A022PXA0, A0A022Q051, A0A022Q2T4, A0A022Q396, A0A022QU02, A0A022QVY8, A0A022QW25, A0A022RIE8, A0A022RZ11, A0A022S1H7
AP2 domain, and Ethylene-responsive transcription factor: A0A022Q051, A0A022Q396, A0A022QW25, A0A022RZ11, A0A022S1H7
Mixed, incl. Vibrio cholerae infection, and Dehydration-responsive element-binding protein 1A-I: A0A022Q094, A0A022QCS0, A0A022QQZ6, A0A022QU87, A0A022S0H9
Mixed, incl. Single-stranded DNA-binding protein, and PLATZ transcription factor: A0A022PZD6, A0A022Q6Q4, A0A022QQC3, A0A022RDT8, A0A022RVI6
Pseudouridine synthase I, TruA, C-terminal, and mRNA pseudouridine synthesis: A0A022PR61, A0A022QEQ3, A0A022QGX6, A0A022QMD1, A0A022QVM0, A0A022RAF8
Mixed, incl. SAP30, C-terminal domain superfamily, and Zinc finger, Dof-type: A0A022PQ95, A0A022Q2F1, A0A022Q7X5, A0A022Q8A2, A0A022QRK4, A0A022QVT0, A0A022QY15, A0A022RBA1, A0A022RBN1, A0A022RV22, A0A022RYH5
Mixed, incl. PLATZ transcription factor, and PDDEXK-like family of unknown function: A0A022PQ95, A0A022Q2F1, A0A022Q8A2, A0A022QRK4, A0A022RBA1
Mixed, incl. Glycosyltransferase HPAT/SRGT1-like, and PDDEXK-like family of unknown function: A0A022PZ41, A0A022PZA9, A0A022Q0Y2, A0A022Q1T3, A0A022QJS6, A0A022QQH7, A0A022QXN8, A0A022QZX0, A0A022R1M2, A0A022R1P9, A0A022R9H6, A0A022RDA4, A0A022RE36, A0A022RLD1, A0A022RR04, A0A022RSC0, A0A022RVH9, A0A022S094
Mixed, incl. Glycosyltransferase HPAT/SRGT1-like, and RRM in Demeter: A0A022PZ41, A0A022PZA9, A0A022Q1T3, A0A022QJS6, A0A022QXN8, A0A022R1P9, A0A022R9H6, A0A022RE36, A0A022RR04, A0A022RSC0, A0A022S094
Glycosyltransferase HPAT/SRGT1-like, and Nitrate transporter: A0A022PZ41, A0A022PZA9, A0A022Q1T3, A0A022RR04, A0A022S094
Mixed, incl. SAP30, C-terminal domain superfamily, and PDDEXK-like family of unknown function: A0A022Q0Y2, A0A022QQH7, A0A022QZX0, A0A022RDA4, A0A022RVH9
RF2-like transcription factor, bZIP domain, and Dehydration-responsive element-binding protein 1A-I: A0A022PPX0, A0A022PXG4, A0A022R987, A0A022RAJ8, A0A022RG74, A0A022S5N4
